Organism: Thellungiella parvula
Source: PlantRegMap
Method: promoter motif matches that lie in conserved elements or pass the FunTFBS conservation filter

Targets with a functional binding site (FunTFBS) (5):
Tp1g14560 Tp1g35740 Tp6g37560 Tp5g33650 Tp7g35900

Targets with a motif in a conserved element (38):
Tp4g15060, Tp7g16470, Tp6g23170, Tp3g14510, Tp3g18900, Tp4g23470, Tp5g28320, Tp5g00100, Tp1g09370, Tp5g10980, Tp2g23390, Tp5g35510, Tp5g04430, Tp6g00360, Tp2g14390, Tp5g07300, Tp6g15590, Tp2g18370, Tp5g13170, Tp5g19590, Tp3g09660, Tp7g05540, Tp3g07410, Tp3g31520, Tp1g13770,
Tp3g17090, Tp1g05320, Tp4g00660, Tp7g21310, Tp3g00090, Tp5g17510, Tp5g34340, Tp5g09920, Tp6g07390, Tp1g05310, Tp3g05260, Tp1g18980, Tp4g19460

Regulon: Tp2g19680 targets
